Polysaccharide Lyase family PL28

CAZy family.
Mechanism: b-elimination
3D Structure Status: β-jelly roll
Note: Long overdue family created after PMID=22009751

Activities (name, then the residues and bonds around the reacting bond, then the reactant):
EC 4.2.2.-: b-D-glucuronate ulvan lyase bDGlcpA 1,4 aLRhap_3S 1,4 bDGlcpA 1,4 aLRhap_3S
EC 4.2.2.-: a-L-iduronate ulvan lyase aLIdopA 1,4 aLRhap_3S 1,4 aLIdopA 1,4 aLRhap_3S
Characterized enzymes:
ulvan lyase (EPL15085; FGF67_15085), EC 4.2.2.-, 4.2.2.- - Allotamlana fucoidanivorans CW2-9; GenBank TNJ41881.1; UniProt A0A5C4SFZ1
ulvan lyase (FaPL28; FA2219; BN863_22190), EC 4.2.2.-, 4.2.2.- - Formosa agariphila KMM 3901; GenBank WP_038530530.1; UniProt T2KNC2
ulvan lyase (NLR42; IL45_01510), EC 4.2.2.-, 4.2.2.- - Nonlabens ulvanivorans PLR; GenBank AEN28574.1; UniProt G8G2V6
ulvan lyase (NLR48; IL45_01530), EC 4.2.2.-, 4.2.2.- - Nonlabens ulvanivorans PLR; GenBank KEZ94336.1; UniProt A0A084JZF2; PDB 6D2C, 6D3U